Fatty acid biosynthesis - Macrococcus psychrotolerans
KEGG pathway mpsh00061
Organism: Macrococcus psychrotolerans (Prokaryotes > Bacteria > Bacilli > Macrococcus)
Projected from a reference pathway through KEGG orthologs, so not all of it need apply to this organism.
Only part of this genome's gene assignments is listed here.
Class: Metabolism > Lipid metabolism

Fatty acid biosynthesis, elongation (module M00083, complete in this genome):
Step 1: Acetyl-[acyl-carrier protein] + Malonyl-[acyl-carrier protein] => Acetoacetyl-[acp]. Acetyl-[acyl-carrier protein] + Malonyl-[acyl-carrier protein] <=> Acetoacetyl-[acp] + CO2 + Acyl-carrier protein (R04355, EC 2.3.1.179). Catalysed by 3-oxoacyl-[acyl-carrier-protein] synthase II: fabF (QA539_03365).
Step 2: Acetoacetyl-[acp] <=> (3R)-3-Hydroxybutanoyl-[acyl-carrier protein]. (3R)-3-Hydroxybutanoyl-[acyl-carrier protein] + NADP+ <=> Acetoacetyl-[acp] + NADPH + H+ (R04533, EC 1.1.1.100). Catalysed by 3-oxoacyl-[acyl-carrier protein] reductase: QA539_02335, fabG (QA539_04525), QA539_04820.
Step 3: (3R)-3-Hydroxybutanoyl-[acyl-carrier protein] <=> But-2-enoyl-[acyl-carrier protein]. (3R)-3-Hydroxybutanoyl-[acyl-carrier protein] <=> But-2-enoyl-[acyl-carrier protein] + H2O (R04428, EC 4.2.1.59). Catalysed by 3-hydroxyacyl-[acyl-carrier-protein] dehydratase: fabZ (QA539_09430).
Step 4: But-2-enoyl-[acyl-carrier protein] <=> Butyryl-[acp]. Butyryl-[acp] + NAD+ <=> But-2-enoyl-[acyl-carrier protein] + NADH + H+ (R04429, EC 1.3.1.9). Catalysed by enoyl-[acyl-carrier protein] reductase I: fabI (QA539_03525). Alternatively: Butyryl-[acp] + NADP+ <=> But-2-enoyl-[acyl-carrier protein] + NADPH + H+ (R04430, EC 1.3.1.10). Catalysed by enoyl-[acyl-carrier protein] reductase I: fabI.
Step 5: Butyryl-[acp] + Malonyl-[acyl-carrier protein] => 3-Oxohexanoyl-[acp]. Butyryl-[acp] + Malonyl-[acyl-carrier protein] <=> 3-Oxohexanoyl-[acp] + CO2 + Acyl-carrier protein (R04952, EC 2.3.1.179). Catalysed by 3-oxoacyl-[acyl-carrier-protein] synthase II: fabF.
Step 6: 3-Oxohexanoyl-[acp] <=> (3R)-3-Hydroxyhexanoyl-[acyl-carrier protein]. (3R)-3-Hydroxyhexanoyl-[acyl-carrier protein] + NADP+ <=> 3-Oxohexanoyl-[acp] + NADPH + H+ (R04953, EC 1.1.1.100). Catalysed by 3-oxoacyl-[acyl-carrier protein] reductase: QA539_02335, fabG, QA539_04820.
Step 7: (3R)-3-Hydroxyhexanoyl-[acyl-carrier protein] <=> trans-Hex-2-enoyl-[acp]. (3R)-3-Hydroxyhexanoyl-[acyl-carrier protein] <=> trans-Hex-2-enoyl-[acp] + H2O (R04954, EC 4.2.1.59). Catalysed by 3-hydroxyacyl-[acyl-carrier-protein] dehydratase: fabZ.
Step 8: trans-Hex-2-enoyl-[acp] <=> Hexanoyl-[acp]. Hexanoyl-[acp] + NAD+ <=> trans-Hex-2-enoyl-[acp] + NADH + H+ (R04955, EC 1.3.1.9). Catalysed by enoyl-[acyl-carrier protein] reductase I: fabI. Alternatively: Hexanoyl-[acp] + NADP+ <=> trans-Hex-2-enoyl-[acp] + NADPH + H+ (R04956, EC 1.3.1.10). Catalysed by enoyl-[acyl-carrier protein] reductase I: fabI.
Step 9: Hexanoyl-[acp] + Malonyl-[acyl-carrier protein] => 3-Oxooctanoyl-[acp]. Hexanoyl-[acp] + Malonyl-[acyl-carrier protein] <=> 3-Oxooctanoyl-[acp] + CO2 + Acyl-carrier protein (R04957, EC 2.3.1.179). Catalysed by 3-oxoacyl-[acyl-carrier-protein] synthase II: fabF.
Step 10: 3-Oxooctanoyl-[acp] <=> (3R)-3-Hydroxyoctanoyl-[acyl-carrier protein]. (3R)-3-Hydroxyoctanoyl-[acyl-carrier protein] + NADP+ <=> 3-Oxooctanoyl-[acp] + NADPH + H+ (R04536, EC 1.1.1.100). Catalysed by 3-oxoacyl-[acyl-carrier protein] reductase: QA539_02335, fabG, QA539_04820.
Step 11: (3R)-3-Hydroxyoctanoyl-[acyl-carrier protein] <=> trans-Oct-2-enoyl-[acp]. (3R)-3-Hydroxyoctanoyl-[acyl-carrier protein] <=> trans-Oct-2-enoyl-[acp] + H2O (R04537, EC 4.2.1.59). Catalysed by 3-hydroxyacyl-[acyl-carrier-protein] dehydratase: fabZ.
Step 12: trans-Oct-2-enoyl-[acp] <=> Octanoyl-[acp]. Octanoyl-[acp] + NAD+ <=> trans-Oct-2-enoyl-[acp] + NADH + H+ (R04958, EC 1.3.1.9). Catalysed by enoyl-[acyl-carrier protein] reductase I: fabI. Alternatively: Octanoyl-[acp] + NADP+ <=> trans-Oct-2-enoyl-[acp] + NADPH + H+ (R04959, EC 1.3.1.10). Catalysed by enoyl-[acyl-carrier protein] reductase I: fabI.
Step 13: Octanoyl-[acp] + Malonyl-[acyl-carrier protein] => 3-Oxodecanoyl-[acp]. Octanoyl-[acp] + Malonyl-[acyl-carrier protein] <=> 3-Oxodecanoyl-[acp] + CO2 + Acyl-carrier protein (R04960, EC 2.3.1.179). Catalysed by 3-oxoacyl-[acyl-carrier-protein] synthase II: fabF.
Step 14: 3-Oxodecanoyl-[acp] <=> (3R)-3-Hydroxydecanoyl-[acyl-carrier protein]. (3R)-3-Hydroxydecanoyl-[acyl-carrier protein] + NADP+ <=> 3-Oxodecanoyl-[acp] + NADPH (R04534, EC 1.1.1.100). Catalysed by 3-oxoacyl-[acyl-carrier protein] reductase: QA539_02335, fabG, QA539_04820.
Step 15: (3R)-3-Hydroxydecanoyl-[acyl-carrier protein] <=> trans-Dec-2-enoyl-[acp]. (3R)-3-Hydroxydecanoyl-[acyl-carrier protein] <=> trans-Dec-2-enoyl-[acp] + H2O (R04535, EC 4.2.1.59). Catalysed by 3-hydroxyacyl-[acyl-carrier-protein] dehydratase: fabZ.
Step 16: trans-Dec-2-enoyl-[acp] <=> Decanoyl-[acp]. Decanoyl-[acp] + NAD+ <=> trans-Dec-2-enoyl-[acp] + NADH + H+ (R04961, EC 1.3.1.9). Catalysed by enoyl-[acyl-carrier protein] reductase I: fabI. Alternatively: Decanoyl-[acp] + NADP+ <=> trans-Dec-2-enoyl-[acp] + NADPH + H+ (R04962, EC 1.3.1.10). Catalysed by enoyl-[acyl-carrier protein] reductase I: fabI.
Step 17: Decanoyl-[acp] + Malonyl-[acyl-carrier protein] => 3-Oxododecanoyl-[acp]. Decanoyl-[acp] + Malonyl-[acyl-carrier protein] <=> 3-Oxododecanoyl-[acp] + CO2 + Acyl-carrier protein (R04963, EC 2.3.1.179). Catalysed by 3-oxoacyl-[acyl-carrier-protein] synthase II: fabF.
Step 18: 3-Oxododecanoyl-[acp] <=> (3R)-3-Hydroxydodecanoyl-[acyl-carrier protein]. (3R)-3-Hydroxydodecanoyl-[acyl-carrier protein] + NADP+ <=> 3-Oxododecanoyl-[acp] + NADPH + H+ (R04964, EC 1.1.1.100). Catalysed by 3-oxoacyl-[acyl-carrier protein] reductase: QA539_02335, fabG, QA539_04820.
Step 19: (3R)-3-Hydroxydodecanoyl-[acyl-carrier protein] <=> trans-Dodec-2-enoyl-[acp]. (3R)-3-Hydroxydodecanoyl-[acyl-carrier protein] <=> trans-Dodec-2-enoyl-[acp] + H2O (R04965, EC 4.2.1.59). Catalysed by 3-hydroxyacyl-[acyl-carrier-protein] dehydratase: fabZ.
Step 20: trans-Dodec-2-enoyl-[acp] <=> Dodecanoyl-[acyl-carrier protein]. Dodecanoyl-[acyl-carrier protein] + NAD+ <=> trans-Dodec-2-enoyl-[acp] + NADH + H+ (R04724, EC 1.3.1.9). Catalysed by enoyl-[acyl-carrier protein] reductase I: fabI. Alternatively: Dodecanoyl-[acyl-carrier protein] + NADP+ <=> trans-Dodec-2-enoyl-[acp] + NADPH + H+ (R04725, EC 1.3.1.10). Catalysed by enoyl-[acyl-carrier protein] reductase I: fabI.
Step 21: Dodecanoyl-[acyl-carrier protein] + Malonyl-[acyl-carrier protein] => 3-Oxotetradecanoyl-[acp]. Dodecanoyl-[acyl-carrier protein] + Malonyl-[acyl-carrier protein] <=> 3-Oxotetradecanoyl-[acp] + CO2 + Acyl-carrier protein (R04726, EC 2.3.1.179). Catalysed by 3-oxoacyl-[acyl-carrier-protein] synthase II: fabF.
Step 22: 3-Oxotetradecanoyl-[acp] <=> (3R)-3-Hydroxytetradecanoyl-[acyl-carrier protein]. (3R)-3-Hydroxytetradecanoyl-[acyl-carrier protein] + NADP+ <=> 3-Oxotetradecanoyl-[acp] + NADPH + H+ (R04566, EC 1.1.1.100). Catalysed by 3-oxoacyl-[acyl-carrier protein] reductase: QA539_02335, fabG, QA539_04820.
Step 23: (3R)-3-Hydroxytetradecanoyl-[acyl-carrier protein] <=> trans-Tetradec-2-enoyl-[acp]. (3R)-3-Hydroxytetradecanoyl-[acyl-carrier protein] <=> trans-Tetradec-2-enoyl-[acp] + H2O (R04568, EC 4.2.1.59). Catalysed by 3-hydroxyacyl-[acyl-carrier-protein] dehydratase: fabZ.
Step 24: trans-Tetradec-2-enoyl-[acp] <=> Tetradecanoyl-[acp]. Tetradecanoyl-[acp] + NAD+ <=> trans-Tetradec-2-enoyl-[acp] + NADH + H+ (R04966, EC 1.3.1.9). Catalysed by enoyl-[acyl-carrier protein] reductase I: fabI. Alternatively: Tetradecanoyl-[acp] + NADP+ <=> trans-Tetradec-2-enoyl-[acp] + NADPH + H+ (R04967, EC 1.3.1.10). Catalysed by enoyl-[acyl-carrier protein] reductase I: fabI.
Step 25: Tetradecanoyl-[acp] + Malonyl-[acyl-carrier protein] => 3-Oxohexadecanoyl-[acp]. Tetradecanoyl-[acp] + Malonyl-[acyl-carrier protein] <=> 3-Oxohexadecanoyl-[acp] + CO2 + Acyl-carrier protein (R04968, EC 2.3.1.179). Catalysed by 3-oxoacyl-[acyl-carrier-protein] synthase II: fabF.
Step 26: 3-Oxohexadecanoyl-[acp] <=> (3R)-3-Hydroxypalmitoyl-[acyl-carrier protein]. (3R)-3-Hydroxypalmitoyl-[acyl-carrier protein] + NADP+ <=> 3-Oxohexadecanoyl-[acp] + NADPH + H+ (R04543, EC 1.1.1.100). Catalysed by 3-oxoacyl-[acyl-carrier protein] reductase: QA539_02335, fabG, QA539_04820.
Step 27: (3R)-3-Hydroxypalmitoyl-[acyl-carrier protein] <=> trans-Hexadec-2-enoyl-[acp]. (3R)-3-Hydroxypalmitoyl-[acyl-carrier protein] <=> trans-Hexadec-2-enoyl-[acp] + H2O (R04544, EC 4.2.1.59). Catalysed by 3-hydroxyacyl-[acyl-carrier-protein] dehydratase: fabZ.
Step 28: trans-Hexadec-2-enoyl-[acp] <=> Hexadecanoyl-[acp]. Hexadecanoyl-[acp] + NAD+ <=> trans-Hexadec-2-enoyl-[acp] + NADH + H+ (R04969, EC 1.3.1.9). Catalysed by enoyl-[acyl-carrier protein] reductase I: fabI. Alternatively: Hexadecanoyl-[acp] + NADP+ <=> trans-Hexadec-2-enoyl-[acp] + NADPH + H+ (R04970, EC 1.3.1.10). Catalysed by enoyl-[acyl-carrier protein] reductase I: fabI.

Fatty acid biosynthesis, initiation (module M00082, partly present):
Step 1: Acetyl-CoA <=> Malonyl-CoA. ATP + Acetyl-CoA + HCO3- <=> ADP + Orthophosphate + Malonyl-CoA (R00742, EC 6.4.1.2). Catalysed by acetyl-CoA carboxylase, biotin carboxylase subunit: accC (QA539_06070), accC (QA539_07900); acetyl-CoA carboxylase carboxyl transferase subunit alpha: accA (QA539_07150); acetyl-CoA carboxylase carboxyl transferase subunit beta: accD (QA539_07155).
Step 2: Malonyl-CoA => Malonyl-[acyl-carrier protein]. Malonyl-CoA + Acyl-carrier protein <=> CoA + Malonyl-[acyl-carrier protein] (R01626, EC 2.3.1.39). Catalysed by [acyl-carrier-protein] S-malonyltransferase: fabD (QA539_04520).
Step 3: From the substrate of step 1: Acetyl-CoA => Acetyl-[acyl-carrier protein]. Reaction R01624.
Step 4: Acetyl-[acyl-carrier protein] + Malonyl-[acyl-carrier protein] => Acetoacetyl-[acp]. Reaction R04355 (fabF), as in step 1 of module M00083.
- Alternative to steps 3-4: Acetyl-CoA + Malonyl-[acyl-carrier protein] => Acetoacetyl-[acp]. Acetyl-CoA + Malonyl-[acyl-carrier protein] <=> Acetoacetyl-[acp] + CoA + CO2 (R10707, EC 2.3.1.180). Catalysed by 3-oxoacyl-[acyl-carrier-protein] synthase III: QA539_03360.

Further reactions:
- Acyl-[acyl-carrier protein] + Malonyl-[acyl-carrier protein] => 3-Oxoacyl-[acyl-carrier protein]. Acyl-[acyl-carrier protein] + Malonyl-[acyl-carrier protein] <=> 3-Oxoacyl-[acyl-carrier protein] + CO2 + Acyl-carrier protein (R02768, EC 2.3.1.179). Catalysed by 3-oxoacyl-[acyl-carrier-protein] synthase II: fabF.
- 3-Oxoacyl-[acyl-carrier protein] <=> (3R)-3-Hydroxyacyl-[acyl-carrier protein]. (3R)-3-Hydroxyacyl-[acyl-carrier protein] + NADP+ <=> 3-Oxoacyl-[acyl-carrier protein] + NADPH + H+ (R02767, EC 1.1.1.100). Catalysed by 3-oxoacyl-[acyl-carrier protein] reductase: QA539_02335, fabG, QA539_04820.
- (3R)-3-Hydroxyacyl-[acyl-carrier protein] <=> trans-2,3-Dehydroacyl-[acyl-carrier protein]. (3R)-3-Hydroxyacyl-[acyl-carrier protein] <=> trans-2,3-Dehydroacyl-[acyl-carrier protein] + H2O (R10208, EC 4.2.1.59). Catalysed by 3-hydroxyacyl-[acyl-carrier-protein] dehydratase: fabZ.
- trans-2,3-Dehydroacyl-[acyl-carrier protein] <=> Acyl-[acyl-carrier protein]. Acyl-[acyl-carrier protein] + NAD+ <=> trans-2,3-Dehydroacyl-[acyl-carrier protein] + NADH + H+ (R01403, EC 1.3.1.9). Catalysed by enoyl-[acyl-carrier protein] reductase I: fabI.
- trans-2,3-Dehydroacyl-[acyl-carrier protein] <=> Acyl-[acyl-carrier protein]. Acyl-[acyl-carrier protein] + NADP+ <=> trans-2,3-Dehydroacyl-[acyl-carrier protein] + NADPH + H+ (R01404, EC 1.3.1.10). Catalysed by enoyl-[acyl-carrier protein] reductase I: fabI.
- Hexadecanoyl-[acp] + Malonyl-[acyl-carrier protein] => 3-Oxostearoyl-[acp]. Hexadecanoyl-[acp] + Malonyl-[acyl-carrier protein] <=> 3-Oxostearoyl-[acp] + Acyl-carrier protein + CO2 (R07762, EC 2.3.1.179). Catalysed by 3-oxoacyl-[acyl-carrier-protein] synthase II: fabF.
- 3-Oxostearoyl-[acp] <=> (3R)-3-Hydroxyoctadecanoyl-[acyl-carrier protein]. 3-Oxostearoyl-[acp] + NADPH + H+ <=> (3R)-3-Hydroxyoctadecanoyl-[acyl-carrier protein] + NADP+ (R07763, EC 1.1.1.100). Catalysed by 3-oxoacyl-[acyl-carrier protein] reductase: QA539_02335, fabG, QA539_04820.
- (3R)-3-Hydroxyoctadecanoyl-[acyl-carrier protein] <=> (2E)-Octadecenoyl-[acp]. (3R)-3-Hydroxyoctadecanoyl-[acyl-carrier protein] <=> (2E)-Octadecenoyl-[acp] + H2O (R07764, EC 2.3.1.-, 4.2.1.-). Catalysed by 3-hydroxyacyl-[acyl-carrier-protein] dehydratase: fabZ.
- (2E)-Octadecenoyl-[acp] <=> Octadecanoyl-[acyl-carrier protein]. (2E)-Octadecenoyl-[acp] + NADH + H+ <=> Octadecanoyl-[acyl-carrier protein] + NAD+ (R07765, EC 1.3.1.9). Catalysed by enoyl-[acyl-carrier protein] reductase I: fabI.

Modules complete in this genome:
- Fatty acid biosynthesis, elongation (M00083)
